Pentose phosphate pathway in Glycomyces buryatensis

Class: Carbohydrate degradation. Proteins placed by automatic annotation (unreviewed entries).

Sub-pathway: D-glyceraldehyde 3-phosphate and beta-D-fructose 6-phosphate from D-ribose 5-phosphate and D-xylulose 5-phosphate (non-oxidative stage)
Step 2 of 3: transaldolase (EC 2.2.1.2). Genes: tal (FAB82_18895, A0A4S8Q720)
  D-sedoheptulose 7-phosphate + D-glyceraldehyde 3-phosphate = D-erythrose 4-phosphate + beta-D-fructose 6-phosphate [RHEA:17053]

Sub-pathway: D-ribulose 5-phosphate from D-glucose 6-phosphate (oxidative stage)
Step 1 of 3: glucose-6-phosphate dehydrogenase (NADP(+)) (EC 1.1.1.49); glucose-6-phosphate dehydrogenase [NAD(P)(+)] (EC 1.1.1.363). Genes: zwf (FAB82_18905, A0A4S8QDD4)
  D-glucose 6-phosphate + NADP(+) = 6-phospho-D-glucono-1,5-lactone + NADPH + H(+) [RHEA:15841]
Step 2 of 3: 6-phosphogluconolactonase (EC 3.1.1.31). Genes: pgl (FAB82_18915, A0A4V4HRY4)
  6-phospho-D-glucono-1,5-lactone + H2O = 6-phospho-D-gluconate + H(+) [RHEA:12556]
Step 3 of 3: phosphogluconate dehydrogenase (NADP(+)-dependent, decarboxylating) (EC 1.1.1.44). Genes: gndA (FAB82_14710, A0A4S8QGM2)
  6-phospho-D-gluconate + NADP(+) = D-ribulose 5-phosphate + CO2 + NADPH [RHEA:10116]
